Purine biosynthesis in Frischella perrara PEB0191

Genome GCF_000807275.1 (Gammaproteobacteria); 15 of 20 orthologous groups present.

- PurF, Glutamine phosphoribosylpyrophosphate amidotransferase (COG0034; EC 2.4.2.14): FPB0191_RS09925 (WP_039105745.1, 504 aa)
- PurD, Phosphoribosylamine-glycine ligase (COG0151; EC 6.3.4.13): FPB0191_RS10155 (WP_039105830.1, 428 aa)
- PurN, Folate-dependent phosphoribosylglycinamide formyltransferase (COG0299; EC 2.1.2.2): FPB0191_RS02420 (WP_039103744.1, 213 aa)
- PurL1, Phosphoribosylformylglycinamidine (FGAM) synthase, synthetase domain (COG0046; EC 6.3.5.3): FPB0191_RS01635 (WP_202965363.1, 1294 aa)
- PurL2, Phosphoribosylformylglycinamidine (FGAM) synthase, glutamine amidotransferase domain (COG0047; EC 6.3.5.3): FPB0191_RS01635 (WP_202965363.1, 1294 aa)
- PurM, Phosphoribosylaminoimidazole (AIR) synthetase (COG0150; EC 6.3.3.1): FPB0191_RS02425 (WP_039103745.1, 345 aa)
- PurK, Phosphoribosylaminoimidazole carboxylase (NCAIR synthetase) (COG0026; EC 6.3.4.18): FPB0191_RS07645 (WP_039105112.1, 359 aa)
- PurE, Phosphoribosylcarboxyaminoimidazole (NCAIR) mutase (COG0041; EC 5.4.99.18): FPB0191_RS07650 (WP_039106890.1, 176 aa)
- PurC, Phosphoribosylaminoimidazole-succinocarboxamide (SAICAR) synthase (COG0152; EC 6.3.2.6): FPB0191_RS04190 (WP_039104284.1, 236 aa)
- PurB, Adenylosuccinate lyase (COG0015; EC 4.3.2.2): FPB0191_RS03675 (WP_039104118.1, 455 aa)
- PurH, Phosphoribosylaminoimidazolecarboxamide formyltransferase (AICAR transformylase) (COG0138; EC 2.1.2.3): FPB0191_RS10150 (WP_039105827.1, 529 aa)
- PurA, Adenylosuccinate synthase (COG0104; EC 6.3.4.4): FPB0191_RS01435 (WP_039103477.1, 432 aa)
- GuaB, IMP dehydrogenase/GMP reductase (COG0516; EC 1.1.1.205): FPB0191_RS03540 (WP_039104079.1, 488 aa)
- GuaA1, GMP synthase, glutamine amidotransferase domain (COG0518; EC 6.3.5.2): FPB0191_RS05780 (WP_039104605.1, 239 aa), FPB0191_RS06175 (WP_039104750.1, 527 aa)
- GuaA2, GMP synthase, PP-ATPase domain/subunit (COG0519; EC 6.3.5.2): FPB0191_RS06175 (WP_039104750.1, 527 aa)
Not found in this genome: PurT (COG0027), PurU (COG0788), PurS (COG1828), PurP (COG1759), PurO (COG3363)
